# Integrated stress response (ISR) signaling pathway - Conchiformibius steedae
KEGG pathway cste04156
Organism: Conchiformibius steedae (Prokaryotes > Bacteria > Betaproteobacteria > Conchiformibius)
Genes are placed on KEGG's reference pathway by orthology. The organism may not use every step.
Only part of this genome's gene assignments is listed here.
Class: Cellular Processes > Cell growth and death

Genes
  dnaK (H3L98_09980): molecular chaperone DnaK [K04043]
  groL (H3L98_09230): chaperonin GroEL [K04077; EC 5.6.1.7]
